A KEGG organism pathway
Organism: Curtobacterium poinsettiae (Prokaryotes > Bacteria > Actinomycetota > Curtobacterium)
Projected from a reference pathway through KEGG orthologs, so not all of it need apply to this organism.
Only part of this genome's gene assignments is listed here.

Interactions and regulation (reference wiring, genes placed by orthology):
- Key: -> activation, -| inhibition, => induced expression, =| repressed expression, --- binding, -+- dissociation, ..> indirect effect, -/- lost interaction, ... state change.
- D-Glucose is linked to N8D78_04355 [crr] (relation type not given)
- N8D78_04355 [crr] is linked to D-Glucose 6-phosphate (relation type not given)
- Maltose/D-Glucose is linked to N8D78_04355 [crr] (relation type not given)
- N8D78_04355 [crr] is linked to Maltose 6'-phosphate/D-Glucose 6-phosphate (relation type not given)
- Arbutin/Salicin/Cellobiose is linked to N8D78_04355 [crr] (relation type not given)
- N8D78_04355 [crr] is linked to Arbutin 6-phosphate/Salicin 6-phosphate/6-Phospho-beta-D-glucosyl-(1,4)-D-glucose (relation type not given)
- alpha,alpha-Trehalose is linked to N8D78_04355 [crr] (relation type not given)
- N8D78_04355 [crr] is linked to alpha,alpha'-Trehalose 6-phosphate (relation type not given)
- N-Acetylmuramate is linked to N8D78_04355 [crr] (relation type not given)
- N8D78_04355 [crr] is linked to N-Acetylmuramic acid 6-phosphate (relation type not given)
- Mannitol is linked to N8D78_14000 [cmtB] (relation type not given)
- N8D78_14000 [cmtB] is linked to D-Mannitol 1-phosphate (relation type not given)

Genes:
- N8D78_04355: PTS glucose transporter subunit IIA [K02777; EC 2.7.1.-]
- N8D78_14000: PTS sugar transporter subunit IIA [K02798; EC 2.7.1.197]
- ptsP (N8D78_14010): phosphoenolpyruvate-protein phosphotransferase (PTS system enzyme I) [K08483; EC 2.7.3.9]

The pathway described above: Phosphotransferase system (PTS) - Curtobacterium poinsettiae
KEGG pathway cpon02060
Class: Environmental Information Processing > Membrane transport

The phosphoenolpyruvate (PEP)-dependent phosphotransferase system (PTS) is a major mechanism used by bacteria for uptake of carbohydrates, particularly hexoses, hexitols, and disaccharides, where the source of energy is from PEP. The PTS consists of two general components, enzyme I (EI) and histidine phosphocarrier protein (HPr), and of membrane-bound sugar specific permeases (enzymes II). Each enzyme II (EII) complex consists of one or two hydrophobic integral membrane domains (domains C and D) and two hydrophilic domains (domains A and B). EII complexes may exist as distinct proteins or as a single multidomain protein. The PTS catalyzes the uptake of carbohydrates and their conversion into their respective phosphoesters during transport. There are four successive phosphoryl transfers in the PTS. Initial autophosphorylation of EI, using PEP as a substrate, is followed by transfer of the phosphoryl group from EI to HPr. EIIA catalyzes the self-phosphoryl transfer from HPr after which the phosphoryl group is transferred to histidine or cysteine residues of EIIB. The sugar is transported through the membrane-bound EIIC and is phosphorylated by the appropriate sugar-specific EIIB.
